EMBL GEMs Stenoxybacter acetivorans DSM 19021: Glycine and Serine Metabolism
Organism: Stenoxybacter acetivorans DSM 19021
8 reactions and 7 genes.
The model file names no subsystems; reactions are grouped by the subsystem or pathway that their identifiers have in BiGG, VMH, KEGG or MetaCyc, so a group may be only a fragment of its pathway.

reaction | equation | compartment | EC | gene rule | PMID
D-serine dehydrogenase | NADP+ + D-Serine ⇌ 2-Aminomalonate semialdehyde + H+ + NADPH | cytosol | - | WP_037588638.1 | -
L-serine dehydrogenase | NADP+ + L-Serine ⇌ 2-Aminomalonate semialdehyde + H+ + NADPH | cytosol | 1.1.1.276 | WP_037588638.1 | -
Phosphoglycerate dehydrogenase | 3-Phospho-D-glycerate + NAD+ → 3-Phosphohydroxypyruvate + H+ + NADH | cytosol | 1.1.1.95 | - | -
Phosphoserine transaminase | 3-Phosphohydroxypyruvate + L-Glutamate → 2-Oxoglutarate + O-Phospho-L-serine | cytosol | 2.6.1.52 | WP_084224489.1 | -
Phosphoserine phosphatase (L-serine) | H2O + O-Phospho-L-serine → Phosphate + L-Serine | cytosol | 3.1.3.3 | WP_037586726.1 or WP_037587521.1 | -
Glycine hydroxymethyltransferase, reversible | L-Serine + 5,6,7,8-Tetrahydrofolate ⇌ Glycine + H2O + 5,10-Methylenetetrahydrofolate | cytosol | 2.1.2.1 | WP_037587079.1 | -
L-serine deaminase | L-Serine → Ammonium + Pyruvate | cytosol | 4.3.1.19 | WP_037586622.1 or WP_037587511.1 | -
L-threonine dehydrogenase | NAD+ + L-Threonine → L-2-Amino-3-oxobutanoate + H+ + NADH | cytosol | 1.1.1.103 | - | -

Genes: WP_037588638.1, WP_037587079.1, WP_084224489.1, WP_037586726.1, WP_037587521.1, WP_037586622.1, WP_037587511.1